D-Arginine and D-ornithine metabolism in Tetrahymena thermophila (strain SB210)
Subsystem of Path2Models BMID000000141145, a genome-scale metabolic model of Tetrahymena thermophila (strain SB210). It holds 3 reactions and 2 genes.
The model assigns no subsystems; reactions are grouped by the KEGG pathway of their KEGG reaction, so a group may be only a fragment of its pathway. Arrows are two-way because the pipeline did not curate directions.

- NH4(+) + 5-amino-2-oxopentanoic acid zwitterion + hydrogen peroxide <-> D-ornithinium(1+) + H2O + dioxygen in the intracellular. D-Ornithine:oxygen oxidoreductase (deaminating) (EC 1.4.3.3), encoded by TTHERM_00633280 or TTHERM_00787140.
- D-argininium(1+) + H2O + dioxygen <-> 5-guanidino-2-oxopentanoate + NH4(+) + hydrogen peroxide in the intracellular. D-Arginine:oxygen oxidoreductase (deaminating) (EC 1.4.3.3), encoded by TTHERM_00633280 or TTHERM_00787140.
- D-ornithinium(1+) + a 2-oxocarboxylate <-> 5-amino-2-oxopentanoic acid zwitterion + a D-amino acid in the intracellular. D-Ornithine:2-oxoglutarate aminotransferase (EC 2.6.1.21), encoded by TTHERM_00633280 or TTHERM_00787140.